A KEGG organism pathway
Organism: Ewingella americana (Prokaryotes > Bacteria > Enterobacteria > Ewingella)
Derived from the reference map by orthology, which does not show that the pathway is active here.
Only part of this genome's gene assignments is listed here.

Reactions:
  3-[(3aS,4S,5R,7aS)-5-Hydroxy-7a-methyl-1-oxooctahydro-1H-inden-4-yl]-3-oxopropanoyl-CoA => Acetyl-CoA + (3aS,4S,5R,7aS)-5-Hydroxy-7a-methyl-1-oxooctahydro-1H-indene-4-carboxyl-CoA. 3-[(3aS,4S,5R,7aS)-5-Hydroxy-7a-methyl-1-oxooctahydro-1H-inden-4-yl]-3-oxopropanoyl-CoA + CoA <=> (3aS,4S,5R,7aS)-5-Hydroxy-7a-methyl-1-oxooctahydro-1H-indene-4-carboxyl-CoA + Acetyl-CoA (R13479, EC 2.3.1.16). Catalysed by acetyl-CoA acyltransferase: fadI (GXP68_06420), fadA (GXP68_19905).
  9-Carboxy-6-methyl-3,7-dioxononanoyl-CoA => Acetyl-CoA + 7-Carboxy-4-methyl-5-oxoheptanoyl-CoA. 9-Carboxy-6-methyl-3,7-dioxononanoyl-CoA + CoA <=> 7-Carboxy-4-methyl-5-oxoheptanoyl-CoA + Acetyl-CoA (R13483, EC 2.3.1.16). Catalysed by acetyl-CoA acyltransferase: fadI, fadA.
  3,24-Dioxocholest-4-en-26-oyl-CoA => Propanoyl-CoA + 3-Oxochol-4-en-24-oyl-CoA. 3,24-Dioxocholest-4-en-26-oyl-CoA + CoA <=> 3-Oxochol-4-en-24-oyl-CoA + Propanoyl-CoA (R13467, EC 2.3.1.16). Catalysed by acetyl-CoA acyltransferase: fadI, fadA.
  3,22-Dioxochol-4-en-24-oyl-CoA => Acetyl-CoA + 3-Oxopregnene-20-carboxyl-CoA. 3,22-Dioxochol-4-en-24-oyl-CoA + CoA <=> 3-Oxopregnene-20-carboxyl-CoA + Acetyl-CoA (R13471, EC 2.3.1.16). Catalysed by acetyl-CoA acyltransferase: fadI, fadA.

Name of this pathway: Steroid degradation - Ewingella americana
KEGG pathway eame00984
Class: Metabolism > Xenobiotics biodegradation and metabolism
